AGORA2 Brachyspira aalborgi PC4226IV: Inositol phosphate metabolism
Organism: Brachyspira aalborgi PC4226IV
8 reactions and 5 genes.

1. 2-Inosose dehydratase, EC 4.2.1.44
   2-Inosose -> D-2,3-Diketo 4-deoxy-epi-inositol + H2O  (cytosol)
   Genes: Brachyspira_aalborgi_PC4226IV__.RAST.CDS.917

2. D-2,3-Diketo 4-deoxy-epi-inositol dehydratase, EC 3.7.1
   D-2,3-Diketo 4-deoxy-epi-inositol + H2O -> 2-deoxy-5-keto-D-gluconic acid + H+  (cytosol)
   Genes: Brachyspira_aalborgi_PC4226IV__.RAST.CDS.916

3. 5-deoxy-glucuronate isomerase (EC 5.3.1.-), EC 5.3.1.30
   5-Deoxy glucuronic acid <-> 2-deoxy-5-keto-D-gluconic acid  (cytosol)
   Genes: Brachyspira_aalborgi_PC4226IV__.RAST.CDS.915

4. 2-Deoxy-5-Keto-D-gluconate kinase, EC 2.7.1.92
   ATP + 2-deoxy-5-keto-D-gluconic acid -> ADP + 6-phosphonato-5-dehydro-2-deoxy-D-gluconate(3-) + H+  (cytosol)
   Genes: Brachyspira_aalborgi_PC4226IV__.RAST.CDS.915 and Brachyspira_aalborgi_PC4226IV__.RAST.CDS.905

5. D-2,3-Dikety 4-deoxy-epi-inisitol dehydratase, EC 3.7.1.22
   D-2,3-Diketo 4-deoxy-epi-inositol + H2O -> 5-Deoxy glucuronic acid + H+  (cytosol)
   Genes: Brachyspira_aalborgi_PC4226IV__.RAST.CDS.916

6. Myo-Inositol 1-Phosphatase, EC 3.1.3.25
   H2O + 1D-myo-inositol 1-phosphate(2-) -> myo-inositol + phosphate  (cytosol)
   Genes: Brachyspira_aalborgi_PC4226IV__.RAST.CDS.2564

7. Myo-Inositol 3-Phosphatase, EC 3.1.3.25
   H2O + 1D-myo-inositol 3-phosphate(2-) -> myo-inositol + phosphate  (cytosol)
   Genes: Brachyspira_aalborgi_PC4226IV__.RAST.CDS.2564

8. Myo-Inositol 4-Phosphatase, EC 3.1.3.25
   H2O + 1D-myo-inositol 4-phosphate(2-) -> myo-inositol + phosphate  (cytosol)
   Genes: Brachyspira_aalborgi_PC4226IV__.RAST.CDS.2564

Genes: Brachyspira_aalborgi_PC4226IV__.RAST.CDS.917, Brachyspira_aalborgi_PC4226IV__.RAST.CDS.915, Brachyspira_aalborgi_PC4226IV__.RAST.CDS.905, Brachyspira_aalborgi_PC4226IV__.RAST.CDS.916, Brachyspira_aalborgi_PC4226IV__.RAST.CDS.2564